A KEGG organism pathway
Organism: Fusobacterium vincentii 3_1_36A2 (Prokaryotes > Bacteria > Fusobacteriota > Fusobacterium)
Projected from a reference pathway through KEGG orthologs, so not all of it need apply to this organism.

## Genes
- HMPREF0946_00881: ATP synthase subunit alpha [K02111; EC 7.1.2.2, 7.2.2.1]
- HMPREF0946_00883: ATP synthase subunit beta [K02112; EC 7.1.2.2, 7.2.2.1]
- HMPREF0946_00882: ATP synthase gamma chain [K02115]
- HMPREF0946_00880: ATP synthase subunit delta [K02113]
- HMPREF0946_00884: ATP synthase epsilon chain [K02114]
- HMPREF0946_00877: ATP synthase F0, A subunit [K02108]
- HMPREF0946_00879: ATP synthase subunit B [K02109]
- HMPREF0946_00878: ATP synthase subunit C [K02110]
- HMPREF0946_01327: V-type ATP synthase alpha chain [K02117; EC 7.1.2.2, 7.2.2.1]
- HMPREF0946_01326: V-type ATP synthase beta chain [K02118]
- HMPREF0946_01329: hypothetical protein [K02119]
- HMPREF0946_01325: V-type ATP synthase subunit D [K02120]
- HMPREF0946_01330: V-type ATP synthase subunit E [K02121]
- HMPREF0946_01328: V-type ATP synthase subunit F [K02122]
- HMPREF0946_01333: hypothetical protein [K02107]
- HMPREF0946_01332: hypothetical protein [K02123]
- HMPREF0946_01331: hypothetical protein [K02124]
- HMPREF0946_01407: hypothetical protein [K01507; EC 3.6.1.1]
- HMPREF0946_01563: hypothetical protein [K15986; EC 3.6.1.1]

Name of this pathway: Oxidative phosphorylation - Fusobacterium vincentii 3_1_36A2
KEGG pathway fnc00190
Class: Metabolism > Energy metabolism

## Modules complete in this genome
- F-type ATPase, prokaryotes and chloroplasts (M00157)
- V/A-type ATPase, prokaryotes (M00159)
